Organism: Mycobacterium kumamotonense. Proteins placed by automatic annotation (unreviewed entries).

Member: glucose-1-phosphate adenylyltransferase (EC 2.7.7.27). Genes: glgC (ACT18_08545, A0A1B8SHN5)
  alpha-D-glucose 1-phosphate + ATP + H(+) = ADP-alpha-D-glucose + diphosphate [RHEA:12120]
Member: maltokinase (EC 2.7.1.175). Genes: ACT18_06780 (A0A1B8SIC9)
  D-maltose + ATP = alpha-maltose 1-phosphate + ADP + H(+) [RHEA:31915]
Other members. Genes: glgB (ACT18_17470, A0A1B8SCH3), glgB (ACT18_06775, A0A1B8SIG5)

Pathway: glycogen biosynthesis (glycan biosynthesis) in Mycobacterium kumamotonense.
